Oxidative phosphorylation in Theileria orientalis strain Shintoku

Class: Energy metabolism. Proteins placed by automatic annotation (unreviewed entries).

Member: cytochrome-c oxidase (EC 7.1.1.9). Genes: TOT_060000001 (J7M8T2)
  4 Fe(II)-[cytochrome c] + O2 + 8 H(+)(in) = 4 Fe(III)-[cytochrome c] + 2 H2O + 4 H(+)(out) [RHEA:11436]
